Riboflavin biosynthesis in Halalkalibaculum roseum

Class: Cofactor biosynthesis. Proteins placed by automatic annotation (unreviewed entries).

Sub-pathway: 2-hydroxy-3-oxobutyl phosphate from D-ribulose 5-phosphate
Step 1 of 1: 3,4-dihydroxy-2-butanone-4-phosphate synthase (EC 4.1.99.12); GTP cyclohydrolase II (EC 3.5.4.25). Genes: ribBA (G3570_01630, A0A6M1ST34)
  D-ribulose 5-phosphate = (2S)-2-hydroxy-3-oxobutyl phosphate + formate + H(+) [RHEA:18457]
  GTP + 4 H2O = 2,5-diamino-6-hydroxy-4-(5-phosphoribosylamino)-pyrimidine + formate + 2 phosphate + 3 H(+) [RHEA:23704]

Sub-pathway: 5-amino-6-(D-ribitylamino)uracil from GTP
Step 2 of 4: diaminohydroxyphosphoribosylaminopyrimidine deaminase (EC 3.5.4.26); 5-amino-6-(5-phosphoribosylamino)uracil reductase (EC 1.1.1.193). Genes: ribD (G3570_13225, A0A6M1T249)
  2,5-diamino-6-hydroxy-4-(5-phosphoribosylamino)-pyrimidine + H2O + H(+) = 5-amino-6-(5-phospho-D-ribosylamino)uracil + NH4(+) [RHEA:21868]
  5-amino-6-(5-phospho-D-ribitylamino)uracil + NADP(+) = 5-amino-6-(5-phospho-D-ribosylamino)uracil + NADPH + H(+) [RHEA:17845]

Sub-pathway: riboflavin from 2-hydroxy-3-oxobutyl phosphate and 5-amino-6-(D-ribitylamino)uracil
Step 1 of 2: 6,7-dimethyl-8-ribityllumazine synthase (EC 2.5.1.78). Genes: ribH (G3570_11290, A0A6M1SWA1)
  (2S)-2-hydroxy-3-oxobutyl phosphate + 5-amino-6-(D-ribitylamino)uracil = 6,7-dimethyl-8-(1-D-ribityl)lumazine + phosphate + 2 H2O + H(+) [RHEA:26152]
